Metabolism of xenobiotics by cytochrome P450 in Chimaeribacter coloradensis
Subsystem of 2060068.4 (emmamglass/ProbioticsAndWomensHealth), a genome-scale metabolic model of Chimaeribacter coloradensis. It holds 21 reactions and 26 genes.
The model file names no subsystems; reactions are grouped by the subsystem or pathway that their identifiers have in BiGG, VMH, KEGG or MetaCyc, so a group may be only a fragment of its pathway.
The model names genes by KEGG entries, such as ddl:Desdi_2924. These are probably homologs, not this organism's own genes.

1. Trichloroethanol:NAD+ oxidoreductase, EC 1.1.1.1
   Chloral hydrate + NADH + H+ <=> Trichloroethanol + H2O + NAD  (cytosol)
   Genes: ddl:Desdi_2924 or eame:GXP68_17975 or smac:SMDB11_0823 or trb:HB776_05105 or xom:XOO1325 or lbq:CKQ53_14550 or tmo:TMO_b0416 or sli:Slin_4200 or reh:H16_B1699 or efq:DR75_2149 or rei:IE4771_CH02086

2. glutathione-S-transferase, EC 2.5.1.18
   GSH + 2,3-Epoxyaflatoxin B1 <=> Aflatoxin B1exo-8,9-epoxide-GSH  (cytosol)
   Genes: yin:CH53_4290 or thk:CCZ27_17720 or avi:Avi_1148 or eame:GXP68_18880 or app:CAP2UW1_3233 or sjp:SJA_C1-19860 or rbd:ALSL_1589 or rei:IE4771_CH02449 or non:NOS3756_01140 or rah:Rahaq_2765 or mme:Marme_2978 or mam:Mesau_00832 or pdr:H681_03035 or thi:THI_2919

3. 1,1-Dichloroethylene-Epoxide:Glutathione S-(Chloroepoxyethyl)Transferase [2-(S-Glutathionyl)Acetyl-Chloride-Forming], EC 2.5.1.18
   2,2-Dichlorooxirane + GSH <=> 2-(S-Glutathionyl)acetyl chloride + H+ + Cl-  (cytosol)
   Genes: yin:CH53_4290 or thk:CCZ27_17720 or avi:Avi_1148 or eame:GXP68_18880 or app:CAP2UW1_3233 or sjp:SJA_C1-19860 or rbd:ALSL_1589 or rei:IE4771_CH02449 or non:NOS3756_01140 or rah:Rahaq_2765 or mme:Marme_2978 or mam:Mesau_00832 or pdr:H681_03035 or thi:THI_2919

4. Trichloroethene:Glutathione S-(1,2-Dichlorovinyl)Transferase, EC 2.5.1.18
   TCE + GSH <=> DCVG + H+ + Cl-  (cytosol)
   Genes: yin:CH53_4290 or thk:CCZ27_17720 or avi:Avi_1148 or eame:GXP68_18880 or app:CAP2UW1_3233 or sjp:SJA_C1-19860 or rbd:ALSL_1589 or rei:IE4771_CH02449 or non:NOS3756_01140 or rah:Rahaq_2765 or mme:Marme_2978 or mam:Mesau_00832 or pdr:H681_03035 or thi:THI_2919

5. 2-(S-Glutathionyl)Acetyl-Chloride:Glutathione 2-(S-Glutathionyl)Acetyltransferase, EC 2.5.1.18
   GSH + 2-(S-Glutathionyl)acetyl chloride <=> 2-(S-Glutathionyl)acetyl glutathione + H+ + Cl-  (cytosol)
   Genes: yin:CH53_4290 or thk:CCZ27_17720 or avi:Avi_1148 or eame:GXP68_18880 or app:CAP2UW1_3233 or sjp:SJA_C1-19860 or rbd:ALSL_1589 or rei:IE4771_CH02449 or non:NOS3756_01140 or rah:Rahaq_2765 or mme:Marme_2978 or mam:Mesau_00832 or pdr:H681_03035 or thi:THI_2919

6. Chloroacetyl-Chloride:Glutathione S-Chloroacetyltransferase, EC 2.5.1.18
   Chloroacetyl chloride + GSH <=> S-(2-Chloroacetyl)glutathione + H+ + Cl-  (cytosol)
   Genes: yin:CH53_4290 or thk:CCZ27_17720 or avi:Avi_1148 or eame:GXP68_18880 or app:CAP2UW1_3233 or sjp:SJA_C1-19860 or rbd:ALSL_1589 or rei:IE4771_CH02449 or non:NOS3756_01140 or rah:Rahaq_2765 or mme:Marme_2978 or mam:Mesau_00832 or pdr:H681_03035 or thi:THI_2919

7. 1-Nitro-5-Hydroxy-6-Glutathionyl-5,6-Dihydronaphthalene Glutathione-Lyase (Epoxide-Forming), EC 2.5.1.18
   1-Nitronaphthalene-5,6-oxide + GSH <=> 1-Nitro-5-hydroxy-6-glutathionyl-5,6-dihydronaphthalene  (cytosol)
   Genes: yin:CH53_4290 or thk:CCZ27_17720 or avi:Avi_1148 or eame:GXP68_18880 or app:CAP2UW1_3233 or sjp:SJA_C1-19860 or rbd:ALSL_1589 or rei:IE4771_CH02449 or non:NOS3756_01140 or rah:Rahaq_2765 or mme:Marme_2978 or mam:Mesau_00832 or pdr:H681_03035 or thi:THI_2919

8. 1-Nitro-7-Hydroxy-8-Glutathionyl-7,8-Dihydronaphthalene Glutathione-Lyase (Epoxide-Forming), EC 2.5.1.18
   1-Nitronaphthalene-7,8-oxide + GSH <=> 1-Nitro-7-hydroxy-8-glutathionyl-7,8-dihydronaphthalene  (cytosol)
   Genes: yin:CH53_4290 or thk:CCZ27_17720 or avi:Avi_1148 or eame:GXP68_18880 or app:CAP2UW1_3233 or sjp:SJA_C1-19860 or rbd:ALSL_1589 or rei:IE4771_CH02449 or non:NOS3756_01140 or rah:Rahaq_2765 or mme:Marme_2978 or mam:Mesau_00832 or pdr:H681_03035 or thi:THI_2919

9. 2,3-Dihydro-2-S-Glutathionyl-3-Hydroxy Bromobenzene Glutathione-Lyase (Epoxide-Forming), EC 2.5.1.18
   Bromobenzene-2,3-oxide + GSH <=> 2,3-Dihydro-2-S-glutathionyl-3-hydroxy bromobenzene  (cytosol)
   Genes: yin:CH53_4290 or thk:CCZ27_17720 or avi:Avi_1148 or eame:GXP68_18880 or app:CAP2UW1_3233 or sjp:SJA_C1-19860 or rbd:ALSL_1589 or rei:IE4771_CH02449 or non:NOS3756_01140 or rah:Rahaq_2765 or mme:Marme_2978 or mam:Mesau_00832 or pdr:H681_03035 or thi:THI_2919

10. 7,8-dihydro-7-hydroxy-8-S-glutathionyl-benzo[a]pyrene hydrolase, EC 2.5.1.18
   Benzo[a]pyrene-cis-7,8-dihydrodiol + GSH <=> 7,8-Dihydro-7-hydroxy-8-S-glutathionyl-benzo[a]pyrene + H2O  (cytosol)
   Genes: yin:CH53_4290 or thk:CCZ27_17720 or avi:Avi_1148 or eame:GXP68_18880 or app:CAP2UW1_3233 or sjp:SJA_C1-19860 or rbd:ALSL_1589 or rei:IE4771_CH02449 or non:NOS3756_01140 or rah:Rahaq_2765 or mme:Marme_2978 or mam:Mesau_00832 or pdr:H681_03035 or thi:THI_2919

11. (1S)-Hydroxy-(2S)-Glutathionyl-1,2-Dihydronaphthalene Glutathione-Lyase (Epoxide-Forming), EC 2.5.1.18
   (1S,2R)-Naphthalene epoxide + GSH <=> (1S)-Hydroxy-(2S)-glutathionyl-1,2-dihydronaphthalene  (cytosol)
   Genes: yin:CH53_4290 or thk:CCZ27_17720 or avi:Avi_1148 or eame:GXP68_18880 or app:CAP2UW1_3233 or sjp:SJA_C1-19860 or rbd:ALSL_1589 or rei:IE4771_CH02449 or non:NOS3756_01140 or rah:Rahaq_2765 or mme:Marme_2978 or mam:Mesau_00832 or pdr:H681_03035 or thi:THI_2919

12. S-(2,2-Dichloro-1-Hydroxy)Ethyl-Glutathione 2,2-Dichloroacetaldehyde-Lyase (Glutathione-Forming), EC 2.5.1.18
   2,2-Dichloroacetaldehyde + GSH <=> S-(2,2-Dichloro-1-hydroxy)ethyl glutathione  (cytosol)
   Genes: yin:CH53_4290 or thk:CCZ27_17720 or avi:Avi_1148 or eame:GXP68_18880 or app:CAP2UW1_3233 or sjp:SJA_C1-19860 or rbd:ALSL_1589 or rei:IE4771_CH02449 or non:NOS3756_01140 or rah:Rahaq_2765 or mme:Marme_2978 or mam:Mesau_00832 or pdr:H681_03035 or thi:THI_2919

13. 4,5-Dihydro-4-Hydroxy-5-S-Glutathionyl-Benzo[A]Pyrene Glutathione-Lyase (Epoxide-Forming), EC 2.5.1.18
   Benzo[a]pyrene-4,5-oxide + GSH <=> 4,5-Dihydro-4-hydroxy-5-S-glutathionyl-benzo[a]pyrene  (cytosol)
   Genes: yin:CH53_4290 or thk:CCZ27_17720 or avi:Avi_1148 or eame:GXP68_18880 or app:CAP2UW1_3233 or sjp:SJA_C1-19860 or rbd:ALSL_1589 or rei:IE4771_CH02449 or non:NOS3756_01140 or rah:Rahaq_2765 or mme:Marme_2978 or mam:Mesau_00832 or pdr:H681_03035 or thi:THI_2919

14. 2-Bromoacetaldehyde:Glutathione S-(Formylmethyl)Transferase, EC 2.5.1.18
   2-Bromoacetaldehyde + GSH <=> HBr + S-(Formylmethyl)glutathione + H+  (cytosol)
   Genes: yin:CH53_4290 or thk:CCZ27_17720 or avi:Avi_1148 or eame:GXP68_18880 or app:CAP2UW1_3233 or sjp:SJA_C1-19860 or rbd:ALSL_1589 or rei:IE4771_CH02449 or non:NOS3756_01140 or rah:Rahaq_2765 or mme:Marme_2978 or mam:Mesau_00832 or pdr:H681_03035 or thi:THI_2919

15. 1,2-Dibromoethane:Glutathione Ethylenetransferase, EC 2.5.1.18
   1,2-Dibromoethane + GSH <=> Glutathione episulfonium ion + H+ + 2 HBr  (cytosol)
   Genes: yin:CH53_4290 or thk:CCZ27_17720 or avi:Avi_1148 or eame:GXP68_18880 or app:CAP2UW1_3233 or sjp:SJA_C1-19860 or rbd:ALSL_1589 or rei:IE4771_CH02449 or non:NOS3756_01140 or rah:Rahaq_2765 or mme:Marme_2978 or mam:Mesau_00832 or pdr:H681_03035 or thi:THI_2919

16. (1R)-Glutathionyl-(2R)-Hydroxy-1,2-Dihydronaphthalene Glutathione-Lyase (Epoxide-Forming), EC 2.5.1.18
   GSH + (1S,2R)-Naphthalene epoxide <=> (1R)-Glutathionyl-(2R)-hydroxy-1,2-dihydronaphthalene  (cytosol)
   Genes: yin:CH53_4290 or thk:CCZ27_17720 or avi:Avi_1148 or eame:GXP68_18880 or app:CAP2UW1_3233 or sjp:SJA_C1-19860 or rbd:ALSL_1589 or rei:IE4771_CH02449 or non:NOS3756_01140 or rah:Rahaq_2765 or mme:Marme_2978 or mam:Mesau_00832 or pdr:H681_03035 or thi:THI_2919

17. 3,4-Dihydro-3-Hydroxy-4-S-Glutathionyl Bromobenzene Glutathione-Lyase (Epoxide-Forming), EC 2.5.1.18
   Bromobenzene-3,4-oxide + GSH <=> 3,4-Dihydro-3-hydroxy-4-S-glutathionyl bromobenzene  (cytosol)
   Genes: yin:CH53_4290 or thk:CCZ27_17720 or avi:Avi_1148 or eame:GXP68_18880 or app:CAP2UW1_3233 or sjp:SJA_C1-19860 or rbd:ALSL_1589 or rei:IE4771_CH02449 or non:NOS3756_01140 or rah:Rahaq_2765 or mme:Marme_2978 or mam:Mesau_00832 or pdr:H681_03035 or thi:THI_2919

18. 1-Nitro-5-Glutathionyl-6-Hydroxy-5,6-Dihydronaphthalene Glutathione-Lyase (Epoxide-Forming), EC 2.5.1.18
   GSH + 1-Nitronaphthalene-5,6-oxide <=> 1-Nitro-5-glutathionyl-6-hydroxy-5,6-dihydronaphthalene  (cytosol)
   Genes: yin:CH53_4290 or thk:CCZ27_17720 or avi:Avi_1148 or eame:GXP68_18880 or app:CAP2UW1_3233 or sjp:SJA_C1-19860 or rbd:ALSL_1589 or rei:IE4771_CH02449 or non:NOS3756_01140 or rah:Rahaq_2765 or mme:Marme_2978 or mam:Mesau_00832 or pdr:H681_03035 or thi:THI_2919

19. (1R)-Hydroxy-(2R)-Glutathionyl-1,2-Dihydronaphthalene Glutathione-Lyase (Epoxide-Forming), EC 2.5.1.18
   (1R,2S)-Naphthalene epoxide + GSH <=> (1R)-Hydroxy-(2R)-glutathionyl-1,2-dihydronaphthalene  (cytosol)
   Genes: yin:CH53_4290 or thk:CCZ27_17720 or avi:Avi_1148 or eame:GXP68_18880 or app:CAP2UW1_3233 or sjp:SJA_C1-19860 or rbd:ALSL_1589 or rei:IE4771_CH02449 or non:NOS3756_01140 or rah:Rahaq_2765 or mme:Marme_2978 or mam:Mesau_00832 or pdr:H681_03035 or thi:THI_2919

20. 1-Nitro-7-Glutathionyl-8-Hydroxy-7,8-Dihydronaphthalene Glutathione-Lyase (Epoxide-Forming), EC 2.5.1.18
   GSH + 1-Nitronaphthalene-7,8-oxide <=> 1-Nitro-7-glutathionyl-8-hydroxy-7,8-dihydronaphthalene  (cytosol)
   Genes: yin:CH53_4290 or thk:CCZ27_17720 or avi:Avi_1148 or eame:GXP68_18880 or app:CAP2UW1_3233 or sjp:SJA_C1-19860 or rbd:ALSL_1589 or rei:IE4771_CH02449 or non:NOS3756_01140 or rah:Rahaq_2765 or mme:Marme_2978 or mam:Mesau_00832 or pdr:H681_03035 or thi:THI_2919

21. carbonyl reductase, EC 1.1.1.146, 1.1.1.184, 1.3.1.20
   NNK (carcinogen) + NADPH + H+ <=> 4-(Methylnitrosamino)-1-(3-pyridyl)-1-butanol + NADP  (cytosol)
   Genes: hoh:Hoch_4302